Organism: Erigeron canadensis
Source: MapMan bin assignment (PLAZA 5.0)

Genes assigned to this bin (19):
ECA232G0431, ECA232G1066, ECA233G0699, ECA233G0920, ECA233G1295, ECA233G1385, ECA233G2852, ECA233G4076, ECA234G0105, ECA234G0549, ECA234G2251, ECA236G2033, ECA236G3472, ECA238G1542, ECA238G1946, ECA240G3317, ECA247G0252, ECA248G0617, ECA248G3044

MapMan bin: Protein homeostasis > ubiquitin-proteasome system > ubiquitin-fold protein conjugation > ubiquitin conjugation (ubiquitylation) > ubiquitin-ligase E3 activities > RING-domain E3 ligase activities > RING-H2-class ligase activities > CTL-subclass ligase
Identifier: 19.2.2.1.4.3.3.3
Parent bin: Protein homeostasis > ubiquitin-proteasome system > ubiquitin-fold protein conjugation > ubiquitin conjugation (ubiquitylation) > ubiquitin-ligase E3 activities > RING-domain E3 ligase activities > RING-H2-class ligase activities
